Pathway: Homologous recombination - Pseudomonas fortuita
KEGG pathway pfou03440
Organism: Pseudomonas fortuita (Prokaryotes > Bacteria > other Gammaproteobacteria > Pseudomonas)
The steps and any description are KEGG's general ones. This genome's genes are matched to them by orthology.
Class: Genetic Information Processing > Replication and repair

Homologous recombination (HR) is essential for the accurate repair of DNA double-strand breaks (DSBs), potentially lethal lesions. HR takes place in the late S-G2 phase of the cell cycle and involves the generation of a single-stranded region of DNA, followed by strand invasion, formation of a Holliday junction, DNA synthesis using the intact strand as a template, branch migration and resolution. It is investigated that RecA/Rad51 family proteins play a central role. The breast cancer susceptibility protein Brca2 and the RecQ helicase BLM (Bloom syndrome mutated) are tumor suppressors that maintain genome integrity, at least in part, through HR.

## Genes
- recJ (OZ911_05320): (GenBank) single-stranded-DNA-specific exonuclease RecJ [K07462; EC 3.1.-.-]
- OZ911_02645: single-stranded DNA-binding protein [K03111]
- OZ911_08320: single-stranded DNA-binding protein [K03111]
- OZ911_12585: single-stranded DNA-binding protein [K03111]
- recF (OZ911_00015): (GenBank) DNA replication/repair protein RecF [K03629]
- recO (OZ911_22960): (GenBank) DNA repair protein RecO [K03584]
- recR (OZ911_20340): (GenBank) recombination mediator RecR [K06187]
- recA (OZ911_05770): (GenBank) recombinase RecA [K03553]
- polA (OZ911_00620): (GenBank) DNA polymerase I [K02335; EC 2.7.7.7]
- ruvA (OZ911_22060): (GenBank) Holliday junction branch migration protein RuvA [K03550]
- ruvB (OZ911_22055): (GenBank) Holliday junction branch migration DNA helicase RuvB [K03551; EC 5.6.2.4]
- ruvC (OZ911_22065): (GenBank) crossover junction endodeoxyribonuclease RuvC [K01159; EC 3.1.21.10]
- recG (OZ911_28315): (GenBank) ATP-dependent DNA helicase RecG [K03655; EC 5.6.2.4]
- recB (OZ911_24555): (GenBank) exodeoxyribonuclease V subunit beta [K03582; EC 3.1.11.5]
- recB (OZ911_25105): (GenBank) exodeoxyribonuclease V subunit beta [K03582; EC 3.1.11.5]
- recC (OZ911_24560): (GenBank) exodeoxyribonuclease V subunit gamma [K03583; EC 3.1.11.5]
- recC (OZ911_25110): (GenBank) exodeoxyribonuclease V subunit gamma [K03583; EC 3.1.11.5]
- recD (OZ911_24550): (GenBank) exodeoxyribonuclease V subunit alpha [K03581; EC 3.1.11.5]
- recD (OZ911_25100): (GenBank) exodeoxyribonuclease V subunit alpha [K03581; EC 3.1.11.5]
- dnaE (OZ911_05665): (GenBank) DNA polymerase III subunit alpha [K02337; EC 2.7.7.7]
- dnaN (OZ911_00010): (GenBank) DNA polymerase III subunit beta [K02338; EC 2.7.7.7]
- dnaX (OZ911_20350): (GenBank) DNA polymerase III subunit gamma/tau [K02343; EC 2.7.7.7]
- holA (OZ911_25630): (GenBank) DNA polymerase III subunit delta [K02340; EC 2.7.7.7]
- OZ911_07285: DNA polymerase III subunit delta' [K02341; EC 2.7.7.7]
- OZ911_01890: 3'-5' exonuclease [K02342; EC 2.7.7.7]
- dnaQ (OZ911_19750): (GenBank) DNA polymerase III subunit epsilon [K02342; EC 2.7.7.7]
- OZ911_25480: 3'-5' exonuclease [K02342; EC 2.7.7.7]
- OZ911_04825: DNA polymerase III subunit chi [K02339; EC 2.7.7.7]
- OZ911_27090: primosomal protein N' [K04066; EC 5.6.2.4]
